One subsystem of EMBL GEMs Saccharopolyspora jiangxiensis CGMCC 4 3529, a genome-scale metabolic model of Saccharopolyspora jiangxiensis CGMCC 4 3529: 95 reactions and 109 genes.
The model file names no subsystems; reactions are grouped by the subsystem or pathway that their identifiers have in BiGG, VMH, KEGG or MetaCyc, so a group may be only a fragment of its pathway.

reaction | equation | compartment | EC | gene rule | PMID
S-Propane-1,2-diol facilitated transport | (S)-Propane-1,2-diol [extracellular space] <-> (S)-Propane-1,2-diol [cytosol] | several | - | WP_093358126.1 | -
2hh24dd hydratase | H2O + 2-Hydroxyhepta-2-4-dienedioate -> 2,4-Dihydroxyhept-2-enedioate | cytosol | - | WP_093358080.1 | -
2,4-dihydroxyhept-2-ene-1,7-dioic acid aldolase | 2,4-Dihydroxyhept-2-enedioate -> Pyruvate + Succinic semialdehyde | cytosol | 4.1.2.52 | - | -
Methylisocitrate lyase | Methylisocitrate <-> Pyruvate + Succinate | cytosol | 4.1.3.30 | WP_093351170.1 | -
Propanoyl-CoA: succinate CoA-transferase | Propanoyl-CoA + Succinate -> Propionate (n-C3:0) + Succinyl-CoA | cytosol | 2.8.3.1 | WP_093346109.1 | -
Propionate kinase | ADP + Propanoyl phosphate <-> ATP + Propionate (n-C3:0) | cytosol | 2.7.2.15 | WP_093354939.1 or WP_093357768.1 | -
Methylmalonyl-CoA mutase | Succinyl-CoA -> (R)-Methylmalonyl-CoA | cytosol | 5.4.99.2 | WP_093345355.1 and WP_093345357.1 | -
Methylmalonyl-CoA epimerase | (R)-Methylmalonyl-CoA <-> (S)-Methylmalonyl-CoA | cytosol | 5.1.99.1 | WP_093357010.1 or WP_093357605.1 | -
3-hydroxycinnamate hydroxylase | 3-hydroxycinnamic acid + H+ + Nicotinamide adenine dinucleotide - reduced + O2 -> 2,3-dihydroxicinnamic acid + H2O + Nicotinamide adenine dinucleotide | cytosol | 1.14.13.127 | WP_093352664.1 or WP_093357930.1 | -
2,3-dihydroxycinnamate 1,2-dioxygenase | 2,3-dihydroxicinnamic acid + O2 -> H+ + 2-hydroxy-6-ketononatrienedioate | cytosol | 1.13.11.16 | - | -
2-hydroxy-6-ketononotrienedioate hydrolase | H2O + 2-hydroxy-6-ketononatrienedioate -> Fumarate + H+ + 2-Oxopent-4-enoate | cytosol | 3.7.1.14 | WP_093358035.1 | -
2-oxopent-4-enoate hydratase | H2O + 2-Oxopent-4-enoate -> 4-Hydroxy-2-oxopentanoate | cytosol | 4.2.1.80 | WP_093348447.1 or WP_093358080.1 | -
4-hydroxy-2-oxopentanoate aldolase | 4-Hydroxy-2-oxopentanoate -> Acetaldehyde + Pyruvate | cytosol | 4.1.3.39 | WP_093358033.1 | -
Aldehyde dehydrogenase (acetaldehyde, NAD) | Acetaldehyde + H2O + Nicotinamide adenine dinucleotide -> Acetate + 2 H+ + Nicotinamide adenine dinucleotide - reduced | cytosol | 1.2.1.5 | WP_093346319.1 or WP_093347961.1 or WP_093352701.1 or WP_093358072.1 | -
3-(3-hydroxy-phenyl)propionate hydroxylase | 3-(3-hydroxy-phenyl)propionate + H+ + Nicotinamide adenine dinucleotide - reduced + O2 -> 3-(2,3-Dihydroxyphenyl)propanoate + H2O + Nicotinamide adenine dinucleotide | cytosol | 1.14.13.127 | WP_093352664.1 or WP_093357930.1 | -
2,3-dihydroxypheylpropionate 1,2-dioxygenase | 3-(2,3-Dihydroxyphenyl)propanoate + O2 -> H+ + 2-Hydroxy-6-oxonona-2,4-diene-1,9-dioate | cytosol | 1.13.11.16 | - | -
2-hydroxy-6-ketonona-2,4-dienedioic acid hydrolase | H2O + 2-Hydroxy-6-oxonona-2,4-diene-1,9-dioate -> H+ + 2-Oxopent-4-enoate + Succinate | cytosol | 3.7.1.14 | WP_093358035.1 | -
5-dehydro-D-gluconate reductase | 5-Dehydro-D-gluconate + H+ + Nicotinamide adenine dinucleotide phosphate - reduced <-> D-Gluconate + Nicotinamide adenine dinucleotide phosphate | cytosol | 1.1.1.69 | WP_093355298.1 or WP_093358630.1 | -
Gluconokinase | ATP + D-Gluconate -> 6-Phospho-D-gluconate + ADP + H+ | cytosol | 2.7.1.12 | WP_093356117.1 | -
Arbutin 6-phosphate glucohydrolase | Arbutin 6-phosphate + H2O -> D-Glucose 6-phosphate + Hydroquinone | cytosol | 3.2.1.86 | WP_093350179.1 or WP_093352152.1 | -
Phosphoglucomutase | D-Glucose 1-phosphate <-> D-Glucose 6-phosphate | cytosol | 5.4.2.5 | WP_093354651.1 or WP_093358993.1 | -
Alpha,alpha-trehalose-phosphate synthase (UDP-forming) | D-Glucose 6-phosphate + UDPglucose -> H+ + Alpha,alpha'-Trehalose 6-phosphate + UDP | cytosol | 2.4.1.15 | WP_093156561.1 | -
Trehalose-6-phosphate hydrolase | H2O + Alpha,alpha'-Trehalose 6-phosphate -> D-Glucose 6-phosphate + D-Glucose | cytosol | 3.2.1.93 | WP_093358484.1 | -
Trehalose-phosphatase | H2O + Alpha,alpha'-Trehalose 6-phosphate -> Phosphate + Trehalose | cytosol | 3.1.3.12 | WP_093357768.1 | -
Alpha,alpha-trehalase | H2O + Trehalose -> 2 D-Glucose | cytosol | 3.2.1.28 | - | -
N-acetylmuramate 6-phosphate hydrolase | N-acetylmuramate 6-phosphate + H2O -> N-Acetyl-D-glucosamine 6-phosphate + D-Lactate | cytosol | 4.2.1.126 | WP_093355985.1 | -
N-acetylglucosamine-6-phosphate deacetylase | N-Acetyl-D-glucosamine 6-phosphate + H2O -> Acetate + D-Glucosamine 6-phosphate | cytosol | 3.5.1.25 | WP_093358252.1 | -
Glucosamine-6-phosphate deaminase | D-Glucosamine 6-phosphate + H2O -> D-Fructose 6-phosphate + Ammonium | cytosol | 3.5.99.6 | WP_093355696.1 | -
Mannose-6-phosphate isomerase | D-Mannose 6-phosphate <-> D-Fructose 6-phosphate | cytosol | 5.3.1.8 | WP_093357683.1 or WP_093358946.1 | -
Adenosine hydrolase | Adenosine + H2O -> Adenine + D-Ribose | cytosol | 3.2.2.8 | WP_093356000.1 | -
Ribokinase | ATP + D-Ribose -> ADP + H+ + Alpha-D-Ribose 5-phosphate | cytosol | 2.7.1.15 | WP_093349832.1 or WP_093349993.1 | -
Alcohol dehydrogenase (methanol) | Methanol + Nicotinamide adenine dinucleotide <-> Formaldehyde + H+ + Nicotinamide adenine dinucleotide - reduced | cytosol | 1.1.1.244 | WP_093349713.1 | -
Alcohol dehydrogenase (glycerol) | D-Glyceraldehyde + H+ + Nicotinamide adenine dinucleotide - reduced <-> Glycerol + Nicotinamide adenine dinucleotide | cytosol | 1.1.1.72 | WP_093346706.1 or WP_093355426.1 | -
Glycerol kinase | ATP + Glycerol -> ADP + Glycerol 3-phosphate + H+ | cytosol | 2.7.1.30 | WP_093352812.1 or WP_093356383.1 | -
Aldehyde dehydrogenase (phenylacetaldehyde, NAD) | H2O + Nicotinamide adenine dinucleotide + Phenylacetaldehyde <-> 2 H+ + Nicotinamide adenine dinucleotide - reduced + Phenylacetic acid | cytosol | 1.2.1.5 | WP_093345615.1 | -
Phenylacetate-CoA ligase | ATP + Coenzyme A + Phenylacetic acid -> AMP + Phenylacetyl-CoA + Diphosphate | cytosol | 6.2.1.30 | WP_093349040.1 or WP_093353638.1 | -
Ring 1,2-phenylacetyl-CoA epoxidase (NADPH) | H+ + Nicotinamide adenine dinucleotide phosphate - reduced + O2 + Phenylacetyl-CoA -> H2O + Nicotinamide adenine dinucleotide phosphate + Ring 1,2-epoxyphenylacetyl-CoA | cytosol | - | WP_093145905.1 and WP_093145906.1 and WP_093353625.1 and WP_093353628.1 and WP_093353630.1 | -
Ring 1,2-epoxyphenylacetyl-CoA isomerase (oxepin-CoA forming) | Ring 1,2-epoxyphenylacetyl-CoA <-> 2-oxepin-2(3H)-ylideneacetyl-CoA | cytosol | - | WP_093349258.1 | -
Oxepin-CoA hydrolase/ 3-oxo-5,6-dehydrosuberyl-CoA semialdehyde dehydrogenase (NADP+) | 2-oxepin-2(3H)-ylideneacetyl-CoA + 2 H2O + Nicotinamide adenine dinucleotide phosphate -> 3-oxo-5,6-dehydrosuberyl-CoA + 2 H+ + Nicotinamide adenine dinucleotide phosphate - reduced | cytosol | - | WP_093353633.1 | -
3-oxo-5,6-dehydrosuberyl-CoA thiolase | 3-oxo-5,6-dehydrosuberyl-CoA + Coenzyme A -> 2,3-dehydroadipyl-CoA + Acetyl-CoA | cytosol | 2.3.1.223 | WP_093347730.1 and WP_093349258.1 | -
2,3-dehydroadipyl-CoA hydratase | 2,3-dehydroadipyl-CoA + H2O <-> (3S)-3-Hydroxyadipyl-CoA | cytosol | 4.2.1.17 | WP_093355075.1 or WP_093358049.1 | -
3-hydroxyadipyl-CoA dehydrogenase (NAD+) | (3S)-3-Hydroxyadipyl-CoA + Nicotinamide adenine dinucleotide <-> H+ + Nicotinamide adenine dinucleotide - reduced + 3-Oxoadipyl-CoA | cytosol | 1.1.1.35 | WP_093347733.1 | -
Aldehyde dehydrogenase (butanal, NAD) | Butanal + H2O + Nicotinamide adenine dinucleotide -> Butyrate (n-C4:0) + 2 H+ + Nicotinamide adenine dinucleotide - reduced | cytosol | - | WP_093358072.1 | -
Allantoate amidohydrolase | Allantoate + 2 H+ + 2 H2O -> CO2 + 2 Ammonium + (-)-Ureidoglycolate | cytosol | 3.5.3.9 | WP_093356963.1 | -
Arginine deiminase | L-Arginine + H2O -> L-Citrulline + Ammonium | cytosol | 3.5.3.6 | WP_093351224.1 or WP_093353944.1 | -
6-phospho-beta-glucosidase | H2O + 6pgg c -> D-Glucose 6-phosphate + D-Glucose | cytosol | - | WP_093350179.1 or WP_093352152.1 | -
3,5-cyclic-nucleotide phosphodiesterase | H2O + Cyclic diguanosine monophosphate -> H+ + 5-Phosphoguanylyl(3->5)guanosine | cytosol | - | WP_093347265.1 or WP_093353926.1 or WP_093355278.1 or WP_093357165.1 or WP_093357472.1 | -
Cytidine hydrolase | Cytidine + H2O -> Cytosine + D-Ribose | cytosol | 3.2.2.8 | WP_093356000.1 | -
2-dehydro-3-deoxygluconokinase | 2-Dehydro-3-deoxy-D-gluconate + ATP -> 2-Dehydro-3-deoxy-D-gluconate 6-phosphate + ADP + H+ | cytosol | 2.7.1.45 | WP_093344648.1 | -
Deoxyribokinase | ATP + Deoxyribose -> 2-Deoxy-D-ribose 5-phosphate + ADP + H+ | cytosol | 2.7.1.15 | WP_093349832.1 | -
Deoxyribose-phosphate aldolase | 2-Deoxy-D-ribose 5-phosphate -> Acetaldehyde + Glyceraldehyde 3-phosphate | cytosol | 4.1.2.4 | WP_093349834.1 or WP_093352704.1 | -
D(-)-tartrate dehydratase | D-tartrate -> H2O + Oxaloacetate | cytosol | 4.2.1.81 | WP_093355157.1 | -
2-methylcitrate synthase | H2O + Oxaloacetate + Propanoyl-CoA -> 2-Methylcitrate + Coenzyme A + H+ | cytosol | 2.3.3.5 | - | -
L-fucose isomerase | L-Fucose <-> L-fuculose | cytosol | 5.3.1.3 | WP_093349366.1 | -
L-fuculokinase | ATP + L-fuculose -> ADP + L-Fuculose 1-phosphate + H+ | cytosol | 2.7.1.51 | - | -
L-fuculose 1-phosphate aldolase | L-Fuculose 1-phosphate <-> Dihydroxyacetone phosphate + L-Lactaldehyde | cytosol | 4.1.2.17 | WP_093355404.1 or WP_093357395.1 | -
Lactaldehyde dehydrogenase | H2O + L-Lactaldehyde + Nicotinamide adenine dinucleotide -> 2 H+ + L-Lactate + Nicotinamide adenine dinucleotide - reduced | cytosol | 1.2.1.22 | WP_093355426.1 or WP_093358072.1 | -
Formyl-CoA Transferase | Formyl-CoA + Oxalate <-> Formate + Oxalyl-CoA | cytosol | 2.8.3.16 | WP_093353021.1 | -
Fructose-1-phosphate kinase | ATP + D-Fructose 1-phosphate -> ADP + D-Fructose 1,6-bisphosphate + H+ | cytosol | 2.7.1.56 | WP_093346134.1 or WP_093355691.1 | -
Galactarate dehydratase | D-Galactarate -> 5-Dehydro-4-deoxy-D-glucarate + H2O | cytosol | 4.2.1.42 | WP_093348419.1 | -
5-dehydro-4-deoxyglucarate aldolase | 5-Dehydro-4-deoxy-D-glucarate -> 2-Hydroxy-3-oxopropanoate + Pyruvate | cytosol | 4.1.2.20 | WP_093346364.1 | -
Hydroxypyruvate isomerase | Hydroxypyruvate <-> 2-Hydroxy-3-oxopropanoate | cytosol | 5.3.1.22 | WP_093352399.1 | -
Tartronate semialdehyde reductase | 2-Hydroxy-3-oxopropanoate + H+ + Nicotinamide adenine dinucleotide - reduced <-> (R)-Glycerate + Nicotinamide adenine dinucleotide | cytosol | 1.1.1.60 | WP_093352402.1 | -
L-galactonate oxidoreductase | L-Galactonate + Nicotinamide adenine dinucleotide -> H+ + Nicotinamide adenine dinucleotide - reduced + D-Tagaturonate | cytosol | 1.1.1. | WP_093347000.1 | -
Glucuronate isomerase (D-galacturonate) | D-Galacturonate <-> D-Tagaturonate | cytosol | 5.3.1.12 | - | -
Glucarate dehydratase | D-Glucarate -> 5-Dehydro-4-deoxy-D-glucarate + H2O | cytosol | 4.2.1.40 | WP_093346316.1 | -
Hydroxypyruvate reductase (NADH) | H+ + Hydroxypyruvate + Nicotinamide adenine dinucleotide - reduced -> (R)-Glycerate + Nicotinamide adenine dinucleotide | cytosol | 1.1.1.81 | WP_093345436.1 or WP_093345698.1 or WP_093358683.1 | -
Hydroxypyruvate reductase (NADPH) | H+ + Hydroxypyruvate + Nicotinamide adenine dinucleotide phosphate - reduced -> (R)-Glycerate + Nicotinamide adenine dinucleotide phosphate | cytosol | 1.1.1.81 | WP_093358683.1 | -
L-idonate 5-dehydrogenase | 5-Dehydro-D-gluconate + H+ + Nicotinamide adenine dinucleotide - reduced <-> L-Idonate + Nicotinamide adenine dinucleotide | cytosol | 1.1.1.366 | WP_093358632.1 | -
L-indonate 5-dehydrogenase (NADP) | 5-Dehydro-D-gluconate + H+ + Nicotinamide adenine dinucleotide phosphate - reduced -> L-Idonate + Nicotinamide adenine dinucleotide phosphate | cytosol | 1.1.1.264 | WP_093358632.1 | -
Ketoinositol reductase | Myo-Inositol + Nicotinamide adenine dinucleotide phosphate <-> H+ + Nicotinamide adenine dinucleotide phosphate - reduced + 2-Inosose | cytosol | - | WP_093358118.1 | -
B-galactosidase | H2O + Lactose -> D-Galactose + D-Glucose | cytosol | 3.2.1.23 | WP_093347925.1 | -
Galactokinase | ATP + D-Galactose <-> ADP + Alpha-D-Galactose 1-phosphate + H+ | cytosol | 2.7.1.6 | WP_093355181.1 | -
B-galactosidase | H2O + Lactose -> D-Galactose + D-Glucose | periplasm | 3.2.1.23 | - | -
Malate decarboxylating oxidoreductase (decarboxylating) | D-Malate + Nicotinamide adenine dinucleotide -> CO2 + Nicotinamide adenine dinucleotide - reduced + Pyruvate | cytosol | 1.1.1.83 | WP_093346350.1 or WP_093353090.1 | -
Maltodextrin glucosidase (maltoheptaose) | H2O + Maltoheptaose -> D-Glucose + Maltohexaose | cytosol | 3.2.1.20 | WP_093358484.1 | -
Maltodextrin glucosidase (maltohexaose) | H2O + Maltohexaose -> D-Glucose + Maltopentaose | cytosol | 3.2.1.20 | WP_093358484.1 | -
Maltodextrin glucosidase (maltopentaose) | H2O + Maltopentaose -> D-Glucose + Maltotetraose | cytosol | 3.2.1.74 | WP_093358484.1 | -
Maltodextrin glucosidase (maltotetraose) | H2O + Maltotetraose -> D-Glucose + Maltotriose | cytosol | - | WP_093358484.1 | -
Maltodextrin glucosidase (maltotriose) | H2O + Maltotriose -> D-Glucose + Maltose | cytosol | 3.2.1.20 | WP_093358484.1 | -
Phosphoglycolate phosphatase | 2-Phosphoglycolate + H2O -> Glycolate + Phosphate | cytosol | 3.1.3.18 | WP_093348570.1 or WP_093357841.1 | -
Glycolate oxidase | Glycolate + Ubiquinone-8 -> Glyoxylate + Ubiquinol-8 | cytosol | - | WP_093348000.1 or (WP_093357020.1 and WP_093357022.1 and WP_093357023.1) | -
Glycolate oxidase | Glycolate + Menaquinone 8 -> Glyoxylate + Menaquinol 8 | cytosol | - | WP_093348000.1 or (WP_093357020.1 and WP_093357022.1 and WP_093357023.1) | -
Glycolate oxidase | 2-Demethylmenaquinone 8 + Glycolate -> 2-Demethylmenaquinol 8 + Glyoxylate | cytosol | - | WP_093348000.1 or (WP_093357020.1 and WP_093357022.1 and WP_093357023.1) | -
Phosphomannomutase | D-Mannose 1-phosphate <-> D-Mannose 6-phosphate | cytosol | 5.4.2.8 | WP_093352880.1 or WP_093352944.1 or WP_093358951.1 | -
Mannose 6-phosphate phosphatase | H2O + D-Mannose 6-phosphate -> D-Mannose + Phosphate | cytosol | - | WP_093357430.1 | -
Phosphate acetyltransferase | Phosphate + Propanoyl-CoA -> Coenzyme A + Propanoyl phosphate | cytosol | 2.3.1.8 | - | -
Sucrose hydrolyzing enzyme | H2O + Sucrose -> D-Fructose + D-Glucose | cytosol | 3.2.1.48 | WP_093358484.1 | -
Hexokinase (D-fructose:ATP) | ATP + D-Fructose -> ADP + D-Fructose 6-phosphate + H+ | cytosol | 2.7.1.4 | WP_093349942.1 | -
Taurine dioxygenase | 2-Oxoglutarate + O2 + Taurine -> Aminoacetaldehyde + CO2 + H+ + Sulfite + Succinate | cytosol | 1.14.11.17 | WP_093356706.1 | -
UDPglucose 4-epimerase | UDPglucose <-> UDPgalactose | cytosol | 5.1.3.2 | WP_093352125.1 or WP_093354074.1 or WP_093355184.1 or WP_093355207.1 or WP_093356459.1 or WP_093356723.1 | -
Uridine hydrolase | H2O + Uridine -> D-Ribose + Uracil | cytosol | 3.2.2.3 | WP_093356000.1 | -
3-methyl-2-oxopentanoate dehydrogenase (ferredoxin) | (S)-3-Methyl-2-oxopentanoate + Coenzyme A + Ferredoxin (oxidized form 4:2) <-> CO2 + H+ + 2-Methylbutanoyl-CoA + Ferredoxin (reduced form 4:2) | cytosol | - | - | -
Xylose isomerase | D-Xylose <-> D-Xylulose | cytosol | 5.3.1.5 | - | -
Xylulokinase | ATP + D-Xylulose -> ADP + H+ + D-Xylulose 5-phosphate | cytosol | 2.7.1.17 | WP_093349445.1 or WP_093352770.1 or WP_093356645.1 | -

Subsystem: Alternate Carbon Metabolism